Organism: Chondrus crispus
Source: MapMan bin assignment (Mercator4 X4, Ensembl Plants 39)

Genes assigned to this bin (2):
- CHC_T00005150001 (hypothetical protein)
- CHC_T00003751001 (hypothetical protein)

MapMan bin: Redox homeostasis > hydrogen peroxide removal > glutathione peroxidase
Identifier: 10.4.2
Parent bin: Redox homeostasis > hydrogen peroxide removal
